Organism: Cryobacterium lactosi. Proteins placed by automatic annotation (unreviewed entries).

Sub-pathway: adenosylcobalamin from cob(II)yrinate a,c-diamide
Step 2 of 7: corrinoid adenosyltransferase (EC 2.5.1.17). Genes: E3T61_17060 (A0A4R9BJF1)
  2 cob(II)alamin + reduced [electron-transfer flavoprotein] + 2 ATP = 2 adenosylcob(III)alamin + 2 triphosphate + oxidized [electron-transfer flavoprotein] + 3 H(+) [RHEA:28671]
  2 cob(II)yrinate a,c diamide + reduced [electron-transfer flavoprotein] + 2 ATP = 2 adenosylcob(III)yrinate a,c-diamide + 2 triphosphate + oxidized [electron-transfer flavoprotein] + 3 H(+) [RHEA:11528]

Pathway: adenosylcobalamin biosynthesis (cofactor biosynthesis) in Cryobacterium lactosi.
